One subsystem of EMBL GEMs Lentibacillus halodurans CGMCC 1 3702, a genome-scale metabolic model of Lentibacillus halodurans CGMCC 1 3702: 14 reactions and 14 genes.
The model file names no subsystems; reactions are grouped by the subsystem or pathway that their identifiers have in BiGG, VMH, KEGG or MetaCyc, so a group may be only a fragment of its pathway.

- Allantoate + H2O <=> (-)-Ureidoglycolate + Urea in the cytosol. Allantoate amidinohydrolase  reversible (EC 3.5.3.4), encoded by WP_090237180.1.
- 1-(5-Phosphoribosyl)-5-[(5-phosphoribosylamino)methylideneamino]imidazole-4-carboxamide <=> 5-[(5-phospho-1-deoxyribulos-1-ylamino)methylideneamino]-1-(5-phosphoribosyl)imidazole-4-carboxamide in the cytosol. 1-(5-phosphoribosyl)-5-[(5-phosphoribosylamino)methylideneamino)imidazole-4-carboxamide isomerase (EC 5.3.1.16), encoded by WP_090236559.1.
- L-Glutamine + 5-[(5-phospho-1-deoxyribulos-1-ylamino)methylideneamino]-1-(5-phosphoribosyl)imidazole-4-carboxamide => 5-Amino-1-(5-Phospho-D-ribosyl)imidazole-4-carboxamide + D-erythro-1-(Imidazol-4-yl)glycerol 3-phosphate + L-Glutamate + H+ in the cytosol. Imidazole-glycerol-3-phosphate synthase (EC 4.1.3.-), encoded by WP_090236562.1 or (WP_090236556.1 and WP_090236562.1).
- D-erythro-1-(Imidazol-4-yl)glycerol 3-phosphate => H2O + 3-(Imidazol-4-yl)-2-oxopropyl phosphate in the cytosol. Imidazoleglycerol-phosphate dehydratase (EC 4.2.1.19), encoded by WP_090236554.1.
- L-Glutamate + 3-(Imidazol-4-yl)-2-oxopropyl phosphate => 2-Oxoglutarate + L-Histidinol phosphate in the cytosol. Histidinol-phosphate transaminase (EC 2.6.1.9), encoded by WP_090236566.1.
- H2O + L-Histidinol phosphate => L-Histidinol + Phosphate in the cytosol. Histidinol-phosphatase (EC 3.1.3.15), no gene assigned.
- H2O + L-Histidinol + 2 NAD+ => 3 H+ + L-Histidine + 2 NADH in the cytosol. Histidinol dehydrogenase (EC 1.1.1.23), encoded by WP_090236551.1.
- L-Histidine => Ammonium + Urocanate in the cytosol. Histidase r (EC 4.3.1.3), encoded by WP_090235382.1.
- H2O + Urocanate => 4-Imidazolone-5-propanoate in the cytosol. Urocanase (EC 4.2.1.49), encoded by WP_090235373.1.
- H2O + 4-Imidazolone-5-propanoate => H+ + N-Formimidoyl-L-glutamate in the cytosol. Imidazolonepropionase (EC 3.5.2.7), encoded by WP_090235377.1.
- H+ + H2O + N-Formimidoyl-L-glutamate => L-Glutamate + Formamide in the cytosol. Formimidoylglutamase (EC 3.5.3.8), encoded by WP_090235365.1.
- ATP + Alpha-D-Ribose 5-phosphate <=> AMP + H+ + 5-Phospho-alpha-D-ribose 1-diphosphate in the cytosol. Phosphoribosylpyrophosphate synthetase (EC 2.7.6.1), encoded by WP_090240560.1.
- ATP + 5-Phospho-alpha-D-ribose 1-diphosphate => Diphosphate + 1-(5-Phosphoribosyl)-ATP in the cytosol. ATP phosphoribosyltransferase (EC 2.4.2.17), encoded by WP_090236548.1.
- H2O + 1-(5-Phosphoribosyl)-ATP => H+ + Diphosphate + 1-(5-Phosphoribosyl)-AMP in the cytosol. Phosphoribosyl-ATP pyrophosphatase (EC 3.6.1.31), encoded by WP_090236564.1.

Subsystem: Histidine metabolism